Pathway: Meiosis - yeast - Ogataea parapolymorpha
KEGG pathway opa04113
Organism: Ogataea parapolymorpha (Eukaryotes > Fungi > Ascomycetes > Pichiomycetes)
Derived from the reference map by orthology, which does not show that the pathway is active here.
Class: Cellular Processes > Cell growth and death

During meiosis, a single round of DNA replication is followed by two rounds of chromosome segregation, called meiosis I and meiosis II. At meiosis I, one pair of sister chromatids recombines with, then segregates from, its homologous pair, while the sister chromatids segregate from each other at meoisis II. In yeast, the switch to enter growth phase or meiosis phase is controlled by nutritional signals. At the onset of meiosis, nutritional signaling pathways converge on transcriptional regulation of Ime1. Ime1 is a transcriptional activator to promote expression of early meiosis-specific genes required for pre-meiotic DNA replication and meiotic recombination. Two of the early meiosis-specific genes, a transcriptional activator, Ndt80, and a CDK2 homolog, Ime2, are required for the transcription of middle meiosis-specific genes, which includes B-type cyclin genes and genes involved in spore wall formation. Polo-like kinase Cdc5, whose expression is activated by Ndt80, is required for the critical step in meiotic progression. Cdc5 regulates sister-kinetochore co-orientation by promoting the localization of Mam1 and Lrs4, components of the co-orientation complex, to kinetochores. Cdc5 also phosphorylates the meiotic cohesin subunit Rec8, which is essential for its cleavage and removal by separase. Moreover, Cdc5 promotes the release of protein phosphatase Cdc14 from the nuclezus, which is required for anaphase I spindle disassembly and exit from meiosis I. The centromeric protein Sgo1 is a key regulator of meiotic chromosome segregation. Sgo1 with PP2A may protect pericentromeric but not arm cohesion of sister chromatids during meiosis I. Sgo1 then disappears at meiosis II to allow sister chromatids to separate.

Interactions and regulation (reference wiring, genes placed by orthology)
- D-Glucose is linked to the complex of HPODL_04412 [GPR1] + HPODL_02868 [GNAI] (relation type not given).
- The complex of HPODL_04412 [GPR1] + HPODL_02868 [GNAI] activates HPODL_00568 [adenylate cyclase].
- HPODL_00707 [KRAS] activates HPODL_00568 [adenylate cyclase].
- The complex of HPODL_00259 [DDC1] + HPODL_00305 [HRAD1] binds HPODL_04046 [HRAD17].
- The complex of HPODL_00259 [DDC1] + HPODL_00305 [HRAD1] activates HPODL_03100 [MEC1].
- HPODL_03100 [MEC1] activates HPODL_02495 [RAD9], HPODL_02468 [CHEK1] and HPODL_03533 [RAD53] by phosphorylation.
- HPODL_03533 [RAD53] activates HPODL_04492 [CDC5] by phosphorylation.
- HPODL_04492 [CDC5] indirectly activates HPODL_00031 [CDC14].
- HPODL_00031 [CDC14] indirectly activates HPODL_02864 [CDC28].
- HPODL_02864 [CDC28] inhibits HPODL_04760 [AMA1] by phosphorylation.
- HPODL_02495 [RAD9] activates HPODL_03533 [RAD53].
- HPODL_02495 [RAD9] indirectly activates HPODL_02468 [CHEK1].
- HPODL_04046 [HRAD17] activates HPODL_03100 [MEC1].
- The complex of HPODL_03631 [MAD2]/HPODL_02413 [MAD2] + HPODL_04358 [MAD1] inhibits the complex of HPODL_01718 [APC1] group (HPODL_01718 [APC1], HPODL_05004 [APC2], HPODL_03091 [APC3], HPODL_03111 [APC4], HPODL_03133 [APC5], HPODL_00110 [APC6], HPODL_02560 [APC8], HPODL_04812 [APC10], HPODL_02810 [APC11]) + HPODL_00284 [CDC20].
- HPODL_05244 [MATA2] inhibits HPODL_03859 [RME1].
- HPODL_04021 [PKA]/HPODL_04656 [PKA] activates HPODL_01835 [EFG1] by phosphorylation.
- HPODL_00833 [ESP1] inhibits the complex of HPODL_01303 [SMC3] + HPODL_02979 [SMC1] + HPODL_04847 [STAG1_2] and HPODL_00031 [CDC14].
- HPODL_00833 [ESP1] inhibits the complex of HPODL_01303 [SMC3] + HPODL_02979 [SMC1] + HPODL_04847 [STAG1_2].
- HPODL_04021 [PKA]/HPODL_04656 [PKA] inhibits HPODL_04619 [RIM15] by phosphorylation.
- HPODL_04619 [RIM15] activates HPODL_01460 [UME6] by phosphorylation.
- HPODL_01460 [UME6] represses expression of HPODL_04917 [IME2].
- HPODL_02864 [CDC28] activates HPODL_01313 [CDC6] by phosphorylation.
- HPODL_01313 [CDC6] binds HPODL_01596 [ORC1] group (HPODL_01596 [ORC1], HPODL_00033 [ORC2], HPODL_01482 [ORC3], HPODL_01179 [ORC4], HPODL_00330 [ORC5], HPODL_02905 [ORC6]).
- HPODL_01596 [ORC1] group binds HPODL_03794 [MCM5] group (HPODL_03794 [MCM5], HPODL_01197 [MCM7], HPODL_00647 [MCM4], HPODL_03181 [MCM2], HPODL_04438 [MCM3], HPODL_04666 [MCM6]).
- HPODL_00535 [CDC45] binds HPODL_03794 [MCM5] group.
- The complex of HPODL_03220 [CDC7] + HPODL_04950 [DBF4] activates HPODL_03794 [MCM5] group by phosphorylation.

Genes
- HPODL_00013: Serine/threonine-protein kinase TOR2 [K07203; EC 2.7.11.1]
- HPODL_02864: Cyclin-dependent kinase 1 [K04563; EC 2.7.11.22]
- HPODL_05244: Mating-type protein ALPHA2 [K09359]
- HPODL_03859: Zinc finger protein RME1 [K09235]
- HPODL_00453: Low-affinity glucose transporter HXT3 [K08139]
- HPODL_04779: High-affinity glucose transporter SNF3 [K08139]
- HPODL_03224: putative hexose transporter [K08139]
- HPODL_00084: Carbon catabolite-derepressing protein kinase [K12761; EC 2.7.11.1]
- HPODL_04412: putative membrane protein [K12762]
- HPODL_02868: Guanine nucleotide-binding protein alpha-3 subunit [K04630]
- HPODL_00707: GTP-binding protein [K07827]
- HPODL_00568: hypothetical protein [K01768; EC 4.6.1.1]
- HPODL_04021: cAMP-dependent protein kinase type 1 [K04345; EC 2.7.11.11]
- HPODL_04656: cAMP-dependent protein kinase type 2 [K04345; EC 2.7.11.11]
- HPODL_01835: Enhanced filamentous growth protein [K12763]
- HPODL_04917: meiosis induction protein kinase IME2/SME1 [K12765; EC 2.7.11.1]
- HPODL_01313: Cell division control protein 18 [K02213]
- HPODL_01596: Largest subunit of the origin recognition complex [K02603]
- HPODL_00033: hypothetical protein [K02604]
- HPODL_01482: hypothetical protein [K02605]
- HPODL_01179: Origin recognition complex subunit 4 [K02606]
- HPODL_00330: Origin recognition complex subunit 5 [K02607]
- HPODL_02905: hypothetical protein [K02608]
- HPODL_03181: DNA replication licensing factor MCM2 [K02540; EC 5.6.2.3]
- HPODL_04438: DNA replication licensing factor mcm3 [K02541; EC 5.6.2.3]
- HPODL_00647: DNA replication licensing factor MCM4 [K02212; EC 5.6.2.3]
- HPODL_03794: DNA replication licensing factor mcm5 [K02209; EC 5.6.2.3]
- HPODL_04666: DNA replication licensing factor mcm6 [K02542; EC 5.6.2.3]
- HPODL_01197: DNA replication licensing factor MCM7 [K02210; EC 5.6.2.3]
- HPODL_00535: DNA replication initiation factor [K06628]
- HPODL_03220: DDK (Dbf4-dependent kinase) catalytic subunit [K02214; EC 2.7.11.1]
- HPODL_04950: Protein DBF4 [K02309]
- HPODL_04619: serine/threonine-protein kinase RIM15 [K12767; EC 2.7.11.36]
- HPODL_01460: Transcriptional regulatory protein UME6 [K09243]
- HPODL_00346: hypothetical protein [K10878]
- HPODL_05165: hypothetical protein [K12770]
- HPODL_04189: hypothetical protein [K12772]
- HPODL_00716: hypothetical protein [K12772]
- HPODL_04226: G2/mitotic-specific cyclin-4 [K06659]
- HPODL_03363: G2/mitotic-specific cyclin-4 [K06659]
- HPODL_04492: cell cycle serine/threonine-protein kinase CDC5/MSD2 [K06660; EC 2.7.11.21]
- HPODL_03843: Myosin-13, skeletal muscle, extraocular [K12575]
- HPODL_00031: Tyrosine-protein phosphatase [K06639; EC 3.1.3.16, 3.1.3.48]
- HPODL_03893: Serine/threonine-protein phosphatase PP1 [K06269; EC 3.1.3.16]
- HPODL_03290: Serine/threonine protein phosphatase Z, isoform of Ppz2p [K06269; EC 3.1.3.16]
- HPODL_04857: Serine/threonine-protein phosphatase PP-Z1 [K06269; EC 3.1.3.16]
- HPODL_04803: hypothetical protein [K12776; EC 2.7.11.1]
- HPODL_01638: hypothetical protein [K12778]
- HPODL_00259: hypothetical protein [K06663]
- HPODL_00305: hypothetical protein [K02830; EC 3.1.11.2]
- HPODL_04046: Checkpoint protein RAD24 [K06662]
- HPODL_03100: hypothetical protein [K02543]
- HPODL_02495: hypothetical protein [K06661]
- HPODL_03533: ser/thr/tyr protein kinase RAD53 [K02831; EC 2.7.11.-]
- HPODL_02468: Serine/threonine kinase and DNA damage checkpoint effector [K02216; EC 2.7.11.1]
- HPODL_00833: separase [K02365; EC 3.4.22.49]
- HPODL_02979: putative chromosomal ATPase [K06636]
- HPODL_01303: Structural maintenance of chromosomes protein 3 [K06669]
- HPODL_04847: Cohesin subunit SCC3 [K06671]
- HPODL_03631: hypothetical protein [K02537]
- HPODL_02413: mitotic spindle checkpoint component mad2 [K02537]
- HPODL_04358: Spindle assembly checkpoint component MAD1 [K06679]
- HPODL_01718: hypothetical protein [K03348]
- HPODL_05004: Anaphase-promoting complex subunit 2 [K03349]
- HPODL_03091: Subunit of the Anaphase-Promoting Complex/Cyclosome (APC/C) [K03350]
- HPODL_03111: hypothetical protein [K03351]
- HPODL_03133: Anaphase-promoting complex subunit 5 [K03352]
- HPODL_00110: anaphase-promoting complex component [K03353]
- HPODL_02560: Subunit of the anaphase-promoting complex/cyclosome (APC/C) [K03355]
- HPODL_04812: Anaphase-promoting complex subunit 10 [K03357]
- HPODL_02810: Anaphase-promoting complex subunit 11 [K03358]
- HPODL_00284: WD repeat-containing protein slp1 [K03363]
- HPODL_00965: checkpoint serine/threonine-protein kinase [K02178; EC 2.7.11.1]
- HPODL_04690: Serine/threonine-protein phosphatase 2A regulatory subunit delta isoform [K11584]
- HPODL_04772: Serine/threonine-protein phosphatase PP2A-2 catalytic subunit [K04382; EC 3.1.3.16]
- HPODL_05339: Protein phosphatase PP2A regulatory subunit A [K03456]
- HPODL_04760: Meiosis-specific APC/C activator protein AMA1 [K12782]
